SULT1B1: predicted functional interactions
Reactome functional interaction network. Organism: Homo sapiens.

- SULT1B1 has a predicted functional interaction (classifier score) with SULT1A2 (0.93), SULT1A3 (0.92), SULT1C2 (0.89), SULT1C4 (0.89), SULT2A1 (0.93), SULT2B1 (0.93).